Organism: Hymenobacter ginkgonis. Proteins placed by automatic annotation (unreviewed entries).

Sub-pathway: 2-hydroxy-3-oxobutyl phosphate from D-ribulose 5-phosphate
Step 1 of 1: 3,4-dihydroxy-2-butanone-4-phosphate synthase (EC 4.1.99.12); GTP cyclohydrolase II (EC 3.5.4.25). Genes: ribBA (GO988_12820, A0A7K1TFM5)
  D-ribulose 5-phosphate = (2S)-2-hydroxy-3-oxobutyl phosphate + formate + H(+) [RHEA:18457]
  GTP + 4 H2O = 2,5-diamino-6-hydroxy-4-(5-phosphoribosylamino)-pyrimidine + formate + 2 phosphate + 3 H(+) [RHEA:23704]

Sub-pathway: 5-amino-6-(D-ribitylamino)uracil from GTP
Step 2 of 4: diaminohydroxyphosphoribosylaminopyrimidine deaminase (EC 3.5.4.26); 5-amino-6-(5-phosphoribosylamino)uracil reductase (EC 1.1.1.193). Genes: ribD (GO988_09230, A0A7K1TDR2)
  2,5-diamino-6-hydroxy-4-(5-phosphoribosylamino)-pyrimidine + H2O + H(+) = 5-amino-6-(5-phospho-D-ribosylamino)uracil + NH4(+) [RHEA:21868]
  5-amino-6-(5-phospho-D-ribitylamino)uracil + NADP(+) = 5-amino-6-(5-phospho-D-ribosylamino)uracil + NADPH + H(+) [RHEA:17845]

Sub-pathway: riboflavin from 2-hydroxy-3-oxobutyl phosphate and 5-amino-6-(D-ribitylamino)uracil
Step 1 of 2: 6,7-dimethyl-8-ribityllumazine synthase (EC 2.5.1.78). Genes: ribH (GO988_07930, A0A7K1TCY1)
  (2S)-2-hydroxy-3-oxobutyl phosphate + 5-amino-6-(D-ribitylamino)uracil = 6,7-dimethyl-8-(1-D-ribityl)lumazine + phosphate + 2 H2O + H(+) [RHEA:26152]

Pathway: riboflavin biosynthesis (cofactor biosynthesis) in Hymenobacter ginkgonis.
